EMBL GEMs Anaerosporomusa subterranea RU4: Arginine and proline metabolism
Organism: Anaerosporomusa subterranea RU4
31 reactions and 29 genes.
The model file names no subsystems; reactions are grouped by the subsystem or pathway that their identifiers have in BiGG, VMH, KEGG or MetaCyc, so a group may be only a fragment of its pathway.

1. Acetylornithine deacetylase, EC 3.5.1.16
   N2-Acetyl-L-ornithine + H2O → Acetate + Ornithine  (cytosol)
   Genes: WP_066245252.1

2. Ornithine carbamoyltransferase, EC 2.1.3.3
   Carbamoyl phosphate + Ornithine ⇌ L-Citrulline + H+ + Phosphate  (cytosol)
   Genes: WP_066238035.1

3. Argininosuccinate synthase, EC 6.3.4.5
   L-Aspartate + ATP + L-Citrulline → AMP + N(omega)-(L-Arginino)succinate + H+ + Diphosphate  (cytosol)
   Genes: WP_066238038.1

4. Argininosuccinate lyase, EC 4.3.2.1
   N(omega)-(L-Arginino)succinate ⇌ L-Arginine + Fumarate  (cytosol)
   Genes: WP_066238040.1

5. Arginine decarboxylase, EC 4.1.1.19
   L-Arginine + H+ → Agmatine + CO2  (cytosol)
   Genes: WP_074431349.1

6. Agmatinase, EC 3.5.3.11
   Agmatine + H2O → Putrescine + Urea  (cytosol)
   Genes: WP_066241314.1

7. Putrescine Transaminase, EC 2.6.1.82
   2-Oxoglutarate + Putrescine → 4-Aminobutanal + L-Glutamate  (cytosol)
   Genes: WP_082816749.1

8. N-acetylglutamate synthase, EC 2.3.1.1
   Acetyl-CoA + L-Glutamate → N-Acetyl-L-glutamate + CoA + H+  (cytosol)
   Genes: WP_066238377.1

9. Acetylglutamate kinase, EC 2.7.2.8
   N-Acetyl-L-glutamate + ATP → N-Acetyl-L-glutamyl 5-phosphate + ADP  (cytosol)
   Genes: WP_066238033.1

10. N-acetyl-g-glutamyl-phosphate reductase, EC 1.2.1.38
   N-Acetyl-L-glutamate 5-semialdehyde + NADP+ + Phosphate ⇌ N-Acetyl-L-glutamyl 5-phosphate + H+ + NADPH  (cytosol)
   Genes: WP_066238024.1

11. Acetylornithine transaminase, EC 2.6.1.11
   N2-Acetyl-L-ornithine + 2-Oxoglutarate ⇌ N-Acetyl-L-glutamate 5-semialdehyde + L-Glutamate  (cytosol)
   Genes: WP_066243888.1 or WP_074431327.1

12. N-acetylornithine deacetylase
   N-Acetyl-L-glutamate 5-semialdehyde + H2O → Acetate + L-Glutamate 5-semialdehyde  (cytosol)
   Genes: WP_066245252.1

13. L-glutamate 5-semialdehyde dehydratase (spontaneous)
   L-Glutamate 5-semialdehyde → 1-Pyrroline-5-carboxylate + H+ + H2O  (cytosol)
   Genes: none (spontaneous)

14. Pyrroline-5-carboxylate reductase, EC 1.5.1.2
   1-Pyrroline-5-carboxylate + 2 H+ + NADPH → NADP+ + L-Proline  (cytosol)
   Genes: WP_066240298.1

15. Pyrroline-5-carboxylate reductase(nadh), EC 1.5.99.8
   1-Pyrroline-5-carboxylate + 2 H+ + NADH → NAD+ + L-Proline  (cytosol)
   Genes: WP_066240298.1

16. Glutamate 5-kinase, EC 2.7.2.11
   ATP + L-Glutamate → ADP + L-Glutamate 5-phosphate  (cytosol)
   Genes: WP_066245139.1

17. Glutamate-5-semialdehyde dehydrogenase, EC 1.2.1.41
   L-Glutamate 5-phosphate + H+ + NADPH → L-Glutamate 5-semialdehyde + NADP+ + Phosphate  (cytosol)
   Genes: WP_066245136.1

18. 2-keto-4-methylthiobutyrate transamination, EC 2.6.1.5, 2.6.1.57
   L-Glutamate + 2-keto-4-methylthiobutyrate → 2-Oxoglutarate + L-Methionine  (cytosol)
   Genes: WP_066236673.1 or WP_066243316.1

19. 4-aminobutyrate transaminase, EC 2.6.1.19
   4-Aminobutanoate + 2-Oxoglutarate → L-Glutamate + Succinic semialdehyde  (cytosol)
   Genes: WP_066241457.1 or WP_066243888.1

20. Gamma-hydroxybutyrate dehydrogenase (NADH), EC 1.1.1.61
   H+ + NADH + Succinic semialdehyde ⇌ Gamma-hydroxybutyrate + NAD+  (cytosol)

21. Succinate-semialdehyde dehydrogenase (NAD), EC 1.2.1.24
   H2O + NAD+ + Succinic semialdehyde → 2 H+ + NADH + Succinate  (cytosol)
   Genes: WP_066245867.1

22. Ornithine transaminase, EC 2.6.1.13
   2-Oxoglutarate + Ornithine → L-Glutamate + L-Glutamate 5-semialdehyde  (cytosol)
   Genes: WP_066243888.1 or WP_082816749.1

23. Spermidine synthase, EC 2.5.1.16
   S-Adenosylmethioninamine + Putrescine → 5-Methylthioadenosine + H+ + Spermidine  (cytosol)
   Genes: WP_066242420.1

24. 5  methylthioadenosine phosphorylase, EC 2.4.2.28
   5-Methylthioadenosine + Phosphate → Adenine + 5-Methylthio-5-deoxy-D-ribose 1-phosphate  (cytosol)
   Genes: WP_066238980.1

25. 5-methylthioribose-1-phosphate isomerase, EC 5.3.1.23
   5-Methylthio-5-deoxy-D-ribose 1-phosphate ⇌ 5-Methylthio-5-deoxy-D-ribulose 1-phosphate  (cytosol)
   Genes: WP_066238982.1

26. 5-Methylthio-5-deoxy-D-ribulose 1-phosphate dehydratase, EC 4.2.1.109
   5-Methylthio-5-deoxy-D-ribulose 1-phosphate → H2O + 2,3-diketo-5-methylthio-1-phosphopentane  (cytosol)

27. 2,3-diketo-5-methylthio-1-phosphopentane degradation reaction
   3 H2O + 2 NAD+ + 2,3-diketo-5-methylthio-1-phosphopentane → Formate + 4 H+ + 2 NADH + Phosphate + 2-keto-4-methylthiobutyrate  (cytosol)

28. Ornithine Decarboxylase, EC 4.1.1.17
   H+ + Ornithine → CO2 + Putrescine  (cytosol)
   Genes: WP_066241436.1 or WP_074431349.1

29. Adenosylmethionine decarboxylase, EC 4.1.1.50
   S-Adenosyl-L-methionine + H+ → S-Adenosylmethioninamine + CO2  (cytosol)
   Genes: WP_066237077.1 or WP_066244485.1

30. Aminopeptidase (pro-gly)
   H2O + L-Prolinylglycine → Glycine + L-Proline  (cytosol)
   Genes: WP_066237613.1 or WP_066238916.1

31. Carbamoyl-phosphate synthase (glutamine-hydrolysing), EC 6.3.5.5
   2 ATP + L-Glutamine + H2O + Bicarbonate → 2 ADP + Carbamoyl phosphate + L-Glutamate + 2 H+ + Phosphate  (cytosol)
   Genes: WP_066239582.1 and WP_066239583.1

Genes: WP_066241457.1, WP_066243888.1, WP_066238033.1, WP_066238377.1, WP_066245252.1, WP_074431327.1, WP_066237077.1, WP_066244485.1, WP_066241314.1, WP_066238024.1, WP_066237613.1, WP_066238916.1, WP_074431349.1, WP_066238040.1, WP_066238038.1, WP_066239582.1, WP_066239583.1, WP_066245136.1, WP_066245139.1, WP_066238980.1, WP_066238982.1, WP_066238035.1, WP_066241436.1, WP_082816749.1, WP_066240298.1, WP_066242420.1, WP_066245867.1, WP_066236673.1, WP_066243316.1